# Solute transport > channels > MCU calcium uniporter complex

Organism: Carpinus fangiana
Source: MapMan bin assignment (PLAZA 5.0)

Solute transport > channels > MCU calcium uniporter complex > channel component MCU (3):
Cfa004263, Cfa018442, Cfa011863

Solute transport > channels > MCU calcium uniporter complex > regulator component MICU (1):
- Cfa013116

Identifier: 24.3.15
Parent bin: Solute transport > channels
Child terms with annotated genes: Solute transport > channels > MCU calcium uniporter complex > channel component MCU (3); Solute transport > channels > MCU calcium uniporter complex > regulator component MICU (1)
